Protein export - Lactobacillus delbrueckii subsp. bulgaricus ND02
KEGG pathway lde03060
Organism: Lactobacillus delbrueckii subsp. bulgaricus ND02 (Prokaryotes > Bacteria > Bacilli > Lactobacillus)
Genes are placed on KEGG's reference pathway by orthology. The organism may not use every step.
Class: Genetic Information Processing > Folding, sorting and degradation

Genes:
secY (LDBND_0361): Preprotein translocase subunit secY [K03076]
secE (LDBND_1567): Protein translocase subunit secE/sec61 gamma [K03073]
secG (LDBND_1709): Preprotein translocase subunit SecG [K03075]
yajC (LDBND_1520): Preprotein translocase, YajC subunit [K03210]
LDBND_1425: Preprotein translocase subunit YidC [K03217]
LDBND_2054: Preprotein translocase subunit YidC [K03217]
LDBND_0549: Protein translocase subunit secA [K03070; EC 7.4.2.8]
LDBND_1313: Signal recognition particle subunit FFH/SRP54 (Srp54) [K03106; EC 3.6.5.4]
LDBND_1316: Signal recognition particle-docking protein FtsY [K03110]
LDBND_1097: Signal peptidase I [K03100; EC 3.4.21.89]
LDBND_1098: Signal peptidase I [K03100; EC 3.4.21.89]
LDBND_0914: Lipoprotein signal peptidase A [K03101; EC 3.4.23.36]
